Paraburkholderia_fungorum_MAG_03_testmultiplegenomes (TheMEMOLab/SalmonMicrobialGenomeAtlas_SMGA): Folate biosynthesis
Organism: Paraburkholderia fungorum
13 reactions and 13 genes.
The model file names no subsystems; reactions are grouped by the subsystem or pathway that their identifiers have in BiGG, VMH, KEGG or MetaCyc, so a group may be only a fragment of its pathway.

reaction | equation | compartment | EC | gene rule | PMID
GTP 8 9 hydrolase | H2O + GTP => Formamidopyrimidine nucleoside triphosphate | cytosol | 3.5.4.16 | Paraburkholderia_fungorum_MAG_03__testmultiplegenomes.RAST.CDS.6504 or (Paraburkholderia_fungorum_MAG_03__testmultiplegenomes.RAST.CDS.3823 or Paraburkholderia_fungorum_MAG_03__testmultiplegenomes.RAST.CDS.4089) | -
formamidopyrimidine nucleoside triphosphate amidohydrolase | H2O + Formamidopyrimidine nucleoside triphosphate <=> H+ + Formate + 2,5-Diaminopyrimidine nucleoside triphosphate | cytosol | 3.5.4.16 | Paraburkholderia_fungorum_MAG_03__testmultiplegenomes.RAST.CDS.6504 or (Paraburkholderia_fungorum_MAG_03__testmultiplegenomes.RAST.CDS.4089 or Paraburkholderia_fungorum_MAG_03__testmultiplegenomes.RAST.CDS.3823) | -
2 5 Diaminopyrimidine nucleoside triphosphate mutase | 2,5-Diaminopyrimidine nucleoside triphosphate <=> 2,5-Diamino-6-(5-triphosphoryl-3,4-trihydroxy-2-oxopentyl)- amino-4-oxopyrimidine | cytosol | 3.5.4.16 | Paraburkholderia_fungorum_MAG_03__testmultiplegenomes.RAST.CDS.6504 or (Paraburkholderia_fungorum_MAG_03__testmultiplegenomes.RAST.CDS.4089 or Paraburkholderia_fungorum_MAG_03__testmultiplegenomes.RAST.CDS.3823) | -
2 Amino 4 hydroxy 6 erythro 1 2 3 trihydroxypropyl dihydropteridine triphosphate hydrolase | 2,5-Diamino-6-(5-triphosphoryl-3,4-trihydroxy-2-oxopentyl)- amino-4-oxopyrimidine => H2O + 2-Amino-4-hydroxy-6-(erythro-1,2,3-trihydroxypropyl)dihydropteridine triphosphate | cytosol | 3.5.4.16 | Paraburkholderia_fungorum_MAG_03__testmultiplegenomes.RAST.CDS.3342 or Paraburkholderia_fungorum_MAG_03__testmultiplegenomes.RAST.CDS.6504 or (Paraburkholderia_fungorum_MAG_03__testmultiplegenomes.RAST.CDS.3823 or Paraburkholderia_fungorum_MAG_03__testmultiplegenomes.RAST.CDS.4089) | -
2 Amino 4 hydroxy 6 erythro 1 2 3 trihydroxypropyl dihydropteridine triphosphate phosphohydrolase alkaline optimum | 3 H2O + 2-Amino-4-hydroxy-6-(erythro-1,2,3-trihydroxypropyl)dihydropteridine triphosphate => 3 H+ + 3 Phosphate + Dihydroneopterin | cytosol | 3.1.3.1 | Paraburkholderia_fungorum_MAG_03__testmultiplegenomes.RAST.CDS.3807 | -
2 amino 4 hydroxy 6 D erythro 1 2 3 trihydroxypropyl 7 8 dihydropteridine glycolaldehyde lyase | Dihydroneopterin <=> 6-hydroxymethyl dihydropterin + Glycolaldehyde | cytosol | 4.1.2.25 | Paraburkholderia_fungorum_MAG_03__testmultiplegenomes.RAST.CDS.3048 | -
2 amino 4 hydroxy 6 hydroxymethyl 7 8 dihydropteridine 4 aminobenzoate 2 amino 4 hydroxydihydropteridine 6 methenyltransferase | 4-Aminobenzoate + 6-hydroxymethyl dihydropterin <=> H2O + Dihydropteroate | cytosol | 2.5.1.15 | Paraburkholderia_fungorum_MAG_03__testmultiplegenomes.RAST.CDS.3189 or Paraburkholderia_fungorum_MAG_03__testmultiplegenomes.RAST.CDS.780 | -
7 8 dihydropteroate L glutamate ligase ADP forming | ATP + L-Glutamate + Dihydropteroate => H+ + ADP + Phosphate + 7,8-Dihydrofolate | cytosol | 6.3.2.12, 6.3.2.17 | (Paraburkholderia_fungorum_MAG_03__testmultiplegenomes.RAST.CDS.1651 or Paraburkholderia_fungorum_MAG_03__testmultiplegenomes.RAST.CDS.6445) and (Paraburkholderia_fungorum_MAG_03__testmultiplegenomes.RAST.CDS.6445 or Paraburkholderia_fungorum_MAG_03__testmultiplegenomes.RAST.CDS.1651) | -
ATP 2 amino 4 hydroxy 6 hydroxymethyl 7 8 dihydropteridine 6 pyrophosphotransferase | ATP + 6-hydroxymethyl dihydropterin => H+ + AMP + 6-hydroxymethyl-dihydropterin pyrophosphate | cytosol | 2.7.6.3 | Paraburkholderia_fungorum_MAG_03__testmultiplegenomes.RAST.CDS.780 | -
2 amino 4 hydroxy 6 hydroxymethyl 7 8 dihydropteridine diphosphate 4 aminobenzoate 2 amino 4 hydroxydihydropteridine 6 methenyltransferase | 4-Aminobenzoate + 6-hydroxymethyl-dihydropterin pyrophosphate => H+ + Diphosphate + Dihydropteroate | cytosol | 2.5.1.15 | Paraburkholderia_fungorum_MAG_03__testmultiplegenomes.RAST.CDS.3189 or Paraburkholderia_fungorum_MAG_03__testmultiplegenomes.RAST.CDS.780 | -
R04638 | H2O + 2-Amino-4-hydroxy-6-(erythro-1,2,3-trihydroxypropyl)dihydropteridine triphosphate => 2 H+ + Diphosphate + Dihydroneopterin monophosphate | cytosol | 3.6.1.-, 3.6.1.67 | Paraburkholderia_fungorum_MAG_03__testmultiplegenomes.RAST.CDS.885 | -
chorismate L glutamine aminotransferase | L-Glutamine + Chorismate <=> L-Glutamate + 4-amino-4-deoxychorismate | cytosol | 2.6.1.85 | Paraburkholderia_fungorum_MAG_03__testmultiplegenomes.RAST.CDS.3388 or Paraburkholderia_fungorum_MAG_03__testmultiplegenomes.RAST.CDS.784 | -
4 amino 4 deoxychorismate pyruvate lyase | 4-amino-4-deoxychorismate => H+ + Pyruvate + 4-Aminobenzoate | cytosol | 4.1.3.38 | Paraburkholderia_fungorum_MAG_03__testmultiplegenomes.RAST.CDS.784 | -

Genes: Paraburkholderia_fungorum_MAG_03__testmultiplegenomes.RAST.CDS.6504, Paraburkholderia_fungorum_MAG_03__testmultiplegenomes.RAST.CDS.3823, Paraburkholderia_fungorum_MAG_03__testmultiplegenomes.RAST.CDS.4089, Paraburkholderia_fungorum_MAG_03__testmultiplegenomes.RAST.CDS.3388, Paraburkholderia_fungorum_MAG_03__testmultiplegenomes.RAST.CDS.784, Paraburkholderia_fungorum_MAG_03__testmultiplegenomes.RAST.CDS.1651, Paraburkholderia_fungorum_MAG_03__testmultiplegenomes.RAST.CDS.6445, Paraburkholderia_fungorum_MAG_03__testmultiplegenomes.RAST.CDS.3189, Paraburkholderia_fungorum_MAG_03__testmultiplegenomes.RAST.CDS.780, Paraburkholderia_fungorum_MAG_03__testmultiplegenomes.RAST.CDS.3048, Paraburkholderia_fungorum_MAG_03__testmultiplegenomes.RAST.CDS.3807, Paraburkholderia_fungorum_MAG_03__testmultiplegenomes.RAST.CDS.885, Paraburkholderia_fungorum_MAG_03__testmultiplegenomes.RAST.CDS.3342